Organism: Chara braunii
Source: MapMan bin assignment (PLAZA 5.0)

Genes assigned to this bin (1):
- CBR_g23805

MapMan bin: Cellular respiration > glycolysis > cytosolic glycolysis > glyceraldehyde 3-phosphate dehydrogenase activities > NAD-dependent glyceraldehyde 3-phosphate dehydrogenase
Identifier: 2.1.1.4.1
Parent bin: Cellular respiration > glycolysis > cytosolic glycolysis > glyceraldehyde 3-phosphate dehydrogenase activities
